One subsystem of EMBL GEMs Hydrocarboniphaga daqingensis CGMCC 1 7049, a genome-scale metabolic model of Hydrocarboniphaga daqingensis CGMCC 1 7049: 28 reactions and 13 genes.
The model file names no subsystems; reactions are grouped by the subsystem or pathway that their identifiers have in BiGG, VMH, KEGG or MetaCyc, so a group may be only a fragment of its pathway.

1. Acetaldehyde reversible transport
   Acetaldehyde [extracellular space] <-> Acetaldehyde [cytosol]
   Genes: none (spontaneous)

2. 2 oxoglutarate reversible transport via symport
   2-Oxoglutarate [extracellular space] + H+ [extracellular space] <-> 2-Oxoglutarate [cytosol] + H+ [cytosol]
   Genes: WP_072898130.1

3. L alanine reversible transport via proton symport
   L-Alanine [extracellular space] + H+ [extracellular space] <-> L-Alanine [cytosol] + H+ [cytosol]
   Genes: WP_072895004.1 or WP_084083482.1

4. Alanine-Sodium symporter
   L-Alanine [extracellular space] + Sodium [extracellular space] -> L-Alanine [cytosol] + Sodium [cytosol]
   Genes: WP_084083482.1

5. L arganine reversible transport via proton symport
   L-Arginine [extracellular space] + H+ [extracellular space] -> L-Arginine [cytosol] + H+ [cytosol]
   Genes: WP_072898841.1

6. Aspartate transport via proton symport (2 H)
   L-Aspartate [extracellular space] + 2 H+ [extracellular space] -> L-Aspartate [cytosol] + 2 H+ [cytosol]
   Genes: WP_072894916.1

7. Benzoate transport (diffusion)
   Benzoate [extracellular space] <-> Benzoate [cytosol]
   Genes: none (spontaneous)

8. Choline transport via proton symport
   Choline [extracellular space] + H+ [extracellular space] <-> Choline [cytosol] + H+ [cytosol]

9. CO2 transporter via diffusion
   CO2 [extracellular space] <-> CO2 [cytosol]
   Genes: none (spontaneous)

10. Fumarate transport via proton symport (2 H)
   Fumarate [extracellular space] + 2 H+ [extracellular space] -> Fumarate [cytosol] + 2 H+ [cytosol]
   Genes: WP_072894916.1

11. Glycine reversible transport via proton symport
   Glycine [extracellular space] + H+ [extracellular space] <-> Glycine [cytosol] + H+ [cytosol]
   Genes: WP_084083482.1

12. H2O transport via diffusion
   H2O [extracellular space] <-> H2O [cytosol]
   Genes: none (spontaneous)

13. H2St
   Hydrogen sulfide [extracellular space] <-> Hydrogen sulfide [cytosol]
   Genes: none (spontaneous)

14. Potassium reversible transport  via proton symport
   H+ [extracellular space] + Potassium [extracellular space] -> H+ [cytosol] + Potassium [cytosol]
   Genes: WP_072895431.1 or WP_072898777.1

15. Lactose transport via proton symport
   H+ [extracellular space] + Lactose [extracellular space] <-> H+ [cytosol] + Lactose [cytosol]

16. L lactate reversible transport via proton symport
   H+ [extracellular space] + L-Lactate [extracellular space] <-> H+ [cytosol] + L-Lactate [cytosol]
   Genes: WP_072894596.1

17. Malate transport via proton symport (2 H)
   2 H+ [extracellular space] + L-Malate [extracellular space] -> 2 H+ [cytosol] + L-Malate [cytosol]
   Genes: WP_072894916.1

18. Sodium proton antiporter  HNA is 11
   Sodium [cytosol] + H+ [extracellular space] -> H+ [cytosol] + Sodium [extracellular space]
   Genes: WP_072896086.1 or WP_072897015.1 or WP_072898258.1

19. Ammonia reversible transport
   Ammonium [extracellular space] <-> Ammonium [cytosol]
   Genes: none (spontaneous)

20. NO transport (diffusion)
   Nitric oxide [extracellular space] <-> Nitric oxide [cytosol]

21. O2 transport  diffusion
   O2 [extracellular space] <-> O2 [cytosol]
   Genes: none (spontaneous)

22. L proline reversible transport via proton symport
   H+ [extracellular space] + L-Proline [extracellular space] <-> H+ [cytosol] + L-Proline [cytosol]
   Genes: WP_072898130.1 or WP_072898734.1

23. Na+/Proline-L symporter
   Sodium [extracellular space] + L-Proline [extracellular space] -> Sodium [cytosol] + L-Proline [cytosol]
   Genes: WP_072898734.1

24. Pyridoxine transport via diffusion
   Pyridoxine [extracellular space] <-> Pyridoxine [cytosol]

25. Pyruvate transport in via proton symport
   H+ [extracellular space] + Pyruvate [extracellular space] <-> H+ [cytosol] + Pyruvate [cytosol]
   Genes: WP_072894596.1

26. Spermidine transport out via proton antiport
   Spermidine [cytosol] + H+ [extracellular space] -> H+ [cytosol] + Spermidine [extracellular space]
   Genes: WP_072892988.1

27. Succinate transport via proton symport (2 H)
   2 H+ [extracellular space] + Succinate [extracellular space] -> 2 H+ [cytosol] + Succinate [cytosol]
   Genes: WP_072894916.1

28. Uracil transport via facilated diffusion
   Uracil [extracellular space] <-> Uracil [cytosol]

Genes: WP_072898130.1, WP_072895004.1, WP_084083482.1, WP_072898841.1, WP_072894916.1, WP_072895431.1, WP_072898777.1, WP_072894596.1, WP_072896086.1, WP_072897015.1, WP_072898258.1, WP_072898734.1, WP_072892988.1

Subsystem: Transport, extracellular